Pentose and glucuronate interconversions - Garra rufa (doctor fish)
KEGG pathway grf00040
Organism: Garra rufa (doctor fish) (Eukaryotes > Animals > Fishes > Cypriniformes)
Genes are placed on KEGG's reference pathway by orthology. The organism may not use every step.
Class: Metabolism > Carbohydrate metabolism

[Glucuronate pathway (uronate pathway) (module M00014, partly present)]
1. UDP-glucose <=> UDP-glucuronate. UDP-glucose + H2O + 2 NAD+ <=> UDP-glucuronate + 2 NADH + 2 H+ (R00286, EC 1.1.1.22). Catalysed by UDPglucose 6-dehydrogenase: ugdh (141336222).
2. UDP-glucuronate <=> beta-D-Glucuronoside. UDP-glucuronate + ROH <=> UDP + beta-D-Glucuronoside (R01383, EC 2.4.1.17). Catalysed by glucuronosyltransferase: ugt5d1 (141299087), ugt5g1 (141331302), 141336216, 141340345, 141340448, ugt5f1 (141345533).
3. beta-D-Glucuronoside => D-Glucuronate. H2O + beta-D-Glucuronoside <=> D-Glucuronate + Alcohol (R01478, EC 3.2.1.31). Catalysed by klotho: kl (141299607).
4. D-Glucuronate <=> L-Gulonate. L-Gulonate + NADP+ <=> D-Glucuronate + NADPH + H+ (R01481, EC 1.1.1.2). Catalysed by alcohol dehydrogenase (NADP+): akr1a1a (141334348), akr1a1b (141346969).
5. L-Gulonate <=> 3-Dehydro-L-gulonate. L-Gulonate + NAD+ <=> 3-Dehydro-L-gulonate + NADH + H+ (R02640, EC 1.1.1.45). Catalysed by L-gulonate 3-dehydrogenase: cryl1 (141341017).
6. 3-Dehydro-L-gulonate <=> L-Xylulose. Reaction R01905. No gene is listed for this step.
7. L-Xylulose <=> Xylitol. Xylitol + NADP+ <=> L-Xylulose + NADPH + H+ (R01904, EC 1.1.1.10). Catalysed by L-xylulose reductase: dcxr (141298009), 141298024.
8. Xylitol <=> D-Xylulose. Xylitol + NAD+ <=> D-Xylulose + NADH + H+ (R01896, EC 1.1.1.14). Catalysed by L-iditol 2-dehydrogenase: sord (141331209).
9. D-Xylulose <=> D-Xylulose 5-phosphate. Reaction R01639. No gene is listed for this step.

[Further reactions]
* D-Glucose 1-phosphate => UDP-glucose. UTP + D-Glucose 1-phosphate <=> Diphosphate + UDP-glucose (R00289, EC 2.7.7.9). Catalysed by UTP--glucose-1-phosphate uridylyltransferase: 141295533, ugp2a (141337301).
* D-Glucuronate <=> D-Glucuronate 1-phosphate. ATP + D-Glucuronate <=> ADP + D-Glucuronate 1-phosphate (R01476, EC 2.7.1.43). Catalysed by glucuronokinase: gkup (141284245).
* Xylitol <=> D-Xylose. Xylitol + NADP+ <=> D-Xylose + NADPH + H+ (R01431, EC 1.1.1.21). Catalysed by aldehyde reductase: akr1b1.2 (141333673).
* D-Ribulose 5-phosphate <=> D-Xylulose 5-phosphate (R01529, EC 5.1.3.1). Catalysed by ribulose-phosphate 3-epimerase: rpe (141341000).
* L-Arabitol <=> L-Arabinose. L-Arabitol + NAD+ <=> L-Arabinose + NADH + H+ (R01758, EC 1.1.1.21). Catalysed by aldehyde reductase: akr1b1.2.
* L-Arabitol <=> L-Arabinose. L-Arabitol + NADP+ <=> L-Arabinose + NADPH + H+ (R01759, EC 1.1.1.21). Catalysed by aldehyde reductase: akr1b1.2.
* D-Ribitol 5-phosphate <=> CDP-ribitol. CTP + D-Ribitol 5-phosphate <=> Diphosphate + CDP-ribitol (R02921, EC 2.7.7.40). Catalysed by D-ribitol-5-phosphate cytidylyltransferase: crppa (141285174).
